MapMan bin: Protein biosynthesis > mRNA quality control > NGD No-Go Decay > DOM34-HBS1 aberrant mRNA detection complex > GTPase component HBS1/SPL33/SKI7
Species: Magnolia biondii
Database: MapMan bin assignment (PLAZA 5.0)
Identifier: 17.3.3.1.2
Parent bin: Protein biosynthesis > mRNA quality control > NGD No-Go Decay > DOM34-HBS1 aberrant mRNA detection complex

Genes assigned to this bin (1):
- MBI06_g17218_MAGBIO
